N-acetylneuraminate metabolism in Geospiza fortis

Class: Amino-sugar metabolism. Proteins placed by automatic annotation (unreviewed entries).

Member: N-acylneuraminate cytidylyltransferase (EC 2.7.7.43). Genes: CMAS (A0A6I9HUS4)
  an N-acylneuraminate + CTP = a CMP-N-acyl-beta-neuraminate + diphosphate [RHEA:11344]
